EMBL GEMs Ahrensia kielensis DSM 5890: Fructose and mannose metabolism
Organism: Ahrensia kielensis DSM 5890
4 reactions and 3 genes.
The model file names no subsystems; reactions are grouped by the subsystem or pathway that their identifiers have in BiGG, VMH, KEGG or MetaCyc, so a group may be only a fragment of its pathway.

1. D Fructose 1 phosphate D glyceraldehyde 3 phosphate lyase, EC 4.1.2.13
   D-Fructose 1-phosphate <=> Dihydroxyacetone phosphate + D-Glyceraldehyde  (cytosol)

2. Mannose 1 phosphate guanylyltransferase, EC 2.7.7.13
   GTP + H+ + D-Mannose 1-phosphate => GDP-D-mannose + Diphosphate  (cytosol)
   Genes: WP_018689723.1

3. L-rhamnose transport via proton symport
   H+ [extracellular space] + L-Rhamnose [extracellular space] => H+ [cytosol] + L-Rhamnose [cytosol]

4. D sorbitol dehydrogenase  D fructose producing, EC 1.1.1.15
   NAD+ + D-Sorbitol => D-Fructose + H+ + NADH  (cytosol)
   Genes: WP_018690322.1 or WP_026317431.1